Glycolysis / Gluconeogenesis - Gimibacter soli
KEGG pathway gso00010
Organism: Gimibacter soli (Prokaryotes > Bacteria > Alphaproteobacteria > Gimibacter)
Projected from a reference pathway through KEGG orthologs, so not all of it need apply to this organism.
Class: Metabolism > Carbohydrate metabolism

[Gluconeogenesis, oxaloacetate => fructose-6P (module M00003, complete in this genome)]
1) Oxaloacetate => Phosphoenolpyruvate. ATP + Oxaloacetate <=> ADP + Phosphoenolpyruvate + CO2 (R00341, EC 4.1.1.49). Catalysed by phosphoenolpyruvate carboxykinase (ATP): PH603_00300.
2) Phosphoenolpyruvate <=> 2-Phospho-D-glycerate. 2-Phospho-D-glycerate <=> Phosphoenolpyruvate + H2O (R00658, EC 4.2.1.11). Catalysed by enolase 1/2/3: eno (PH603_10375).
3) 2-Phospho-D-glycerate <=> 3-Phospho-D-glycerate (R01518, EC 5.4.2.12). Catalysed by 2,3-bisphosphoglycerate-independent phosphoglycerate mutase: gpmI (PH603_15215).
4) 3-Phospho-D-glycerate <=> 3-Phospho-D-glyceroyl phosphate. ATP + 3-Phospho-D-glycerate <=> ADP + 3-Phospho-D-glyceroyl phosphate (R01512, EC 2.7.2.3). Catalysed by phosphoglycerate kinase: PH603_15475.
5) 3-Phospho-D-glyceroyl phosphate <=> D-Glyceraldehyde 3-phosphate. D-Glyceraldehyde 3-phosphate + Orthophosphate + NAD+ <=> 3-Phospho-D-glyceroyl phosphate + NADH + H+ (R01061, EC 1.2.1.12). Catalysed by glyceraldehyde 3-phosphate dehydrogenase (phosphorylating): gap (PH603_15480).
6) D-Glyceraldehyde 3-phosphate <=> Glycerone phosphate (R01015, EC 5.3.1.1). Catalysed by triosephosphate isomerase (TIM): tpiA (PH603_10415).
7) Glycerone phosphate + D-Glyceraldehyde 3-phosphate <=> D-Fructose 1,6-bisphosphate. D-Fructose 1,6-bisphosphate <=> Glycerone phosphate + D-Glyceraldehyde 3-phosphate (R01068, EC 4.1.2.13). Catalysed by fructose-bisphosphate aldolase, class I: PH603_15465.
8) D-Fructose 1,6-bisphosphate => D-Fructose 6-phosphate. D-Fructose 1,6-bisphosphate + H2O <=> D-Fructose 6-phosphate + Orthophosphate (R00762, EC 3.1.3.11). Catalysed by fructose-1,6-bisphosphatase II / sedoheptulose-1,7-bisphosphatase: glpX (PH603_11225).

[Pyruvate oxidation, pyruvate => acetyl-CoA (module M00307, complete in this genome)]
1) Pyruvate + Thiamin diphosphate => 2-(alpha-Hydroxyethyl)thiamine diphosphate. Pyruvate + Thiamin diphosphate <=> 2-(alpha-Hydroxyethyl)thiamine diphosphate + CO2 (R00014, EC 1.2.4.1). Catalysed by pyruvate dehydrogenase E1 component subunit alpha: pdhA (PH603_10365); pyruvate dehydrogenase E1 component subunit beta: PH603_10360; pyruvate dehydrogenase E1 component: PH603_04360.
2) 2-(alpha-Hydroxyethyl)thiamine diphosphate + Enzyme N6-(lipoyl)lysine <=> [Dihydrolipoyllysine-residue acetyltransferase] S-acetyldihydrolipoyllysine + Thiamin diphosphate (R03270, EC 1.2.4.1). Catalysed by pyruvate dehydrogenase E1 component subunit alpha: pdhA; pyruvate dehydrogenase E1 component subunit beta: PH603_10360; pyruvate dehydrogenase E1 component: PH603_04360.
3) [Dihydrolipoyllysine-residue acetyltransferase] S-acetyldihydrolipoyllysine <=> Acetyl-CoA + Enzyme N6-(dihydrolipoyl)lysine. Acetyl-CoA + Enzyme N6-(dihydrolipoyl)lysine <=> CoA + [Dihydrolipoyllysine-residue acetyltransferase] S-acetyldihydrolipoyllysine (R02569, EC 2.3.1.12). Catalysed by pyruvate dehydrogenase E2 component (dihydrolipoyllysine-residue acetyltransferase): PH603_10355.
Alternative to steps 1-3: Pyruvate => Acetyl-CoA. Pyruvate + CoA + NAD+ <=> Acetyl-CoA + CO2 + NADH + H+ (R00209, EC 1.2.1.104). Catalysed by pyruvate dehydrogenase E1 component subunit alpha: pdhA; pyruvate dehydrogenase E1 component subunit beta: PH603_10360; pyruvate dehydrogenase E1 component: PH603_04360; dihydrolipoyl dehydrogenase: lpdA (PH603_10350), lpdA (PH603_15830); pyruvate dehydrogenase E2 component (dihydrolipoyllysine-residue acetyltransferase): PH603_10355. Alternatively: 2 Reduced ferredoxin + Acetyl-CoA + CO2 + 2 H+ <=> 2 Oxidized ferredoxin + Pyruvate + CoA (R01196, EC 1.2.7.11). Catalysed by 2-oxoglutarate/2-oxoacid ferredoxin oxidoreductase subunit alpha: PH603_16115; 2-oxoglutarate/2-oxoacid ferredoxin oxidoreductase subunit beta: PH603_16110.
4) Enzyme N6-(dihydrolipoyl)lysine <=> Enzyme N6-(lipoyl)lysine. Enzyme N6-(dihydrolipoyl)lysine + NAD+ <=> Enzyme N6-(lipoyl)lysine + NADH + H+ (R07618, EC 1.8.1.4). Catalysed by dihydrolipoyl dehydrogenase: lpdA.

[Glycolysis (Embden-Meyerhof pathway), glucose => pyruvate (module M00001, partly present)]
1) alpha-D-Glucose => alpha-D-Glucose 6-phosphate. ATP + alpha-D-Glucose <=> ADP + alpha-D-Glucose 6-phosphate (R01786, EC 2.7.1.2). Catalysed by glucokinase: glk (PH603_00685), glk (PH603_16235).
2) alpha-D-Glucose 6-phosphate <=> D-Fructose 6-phosphate (R13199, EC 5.3.1.9). Catalysed by glucose-6-phosphate isomerase: PH603_05110.
3) D-Fructose 6-phosphate => D-Fructose 1,6-bisphosphate. Reaction R00756 or R05805. No gene is listed for this step.
4) D-Fructose 1,6-bisphosphate <=> Glycerone phosphate + D-Glyceraldehyde 3-phosphate. Reaction R01068 (PH603_15465), as in step 7 of module M00003.
5) Glycerone phosphate <=> D-Glyceraldehyde 3-phosphate. Reaction R01015 (tpiA), as in step 6 of module M00003.
6) D-Glyceraldehyde 3-phosphate <=> 3-Phospho-D-glyceroyl phosphate. Reaction R01061 (gap), as in step 5 of module M00003.
7) 3-Phospho-D-glyceroyl phosphate <=> 3-Phospho-D-glycerate. Reaction R01512 (PH603_15475), as in step 4 of module M00003.
8) 3-Phospho-D-glycerate <=> 2-Phospho-D-glycerate. Reaction R01518 (gpmI), as in step 3 of module M00003.
9) 2-Phospho-D-glycerate <=> Phosphoenolpyruvate. Reaction R00658 (eno), as in step 2 of module M00003.
10) Phosphoenolpyruvate => Pyruvate. ATP + Pyruvate <=> ADP + Phosphoenolpyruvate (R00200, EC 2.7.1.40). Catalysed by pyruvate kinase: pyk (PH603_15670).

[Further reactions]
alpha-D-Glucose <=> beta-D-Glucose (R01602, EC 5.1.3.3). Catalysed by aldose 1-epimerase: PH603_15415.
beta-D-Glucose => beta-D-Glucose 6-phosphate. ATP + beta-D-Glucose <=> ADP + beta-D-Glucose 6-phosphate (R01600, EC 2.7.1.2). Catalysed by glucokinase: glk.
alpha-D-Glucose 6-phosphate <=> beta-D-Glucose 6-phosphate (R02739, EC 5.3.1.9). Catalysed by glucose-6-phosphate isomerase: PH603_05110.
alpha-D-Glucose 6-phosphate <=> beta-D-Fructose 6-phosphate (R02740, EC 5.3.1.9). Catalysed by glucose-6-phosphate isomerase: PH603_05110.
Pyruvate <=> Phosphoenolpyruvate. ATP + Pyruvate + Orthophosphate <=> AMP + Phosphoenolpyruvate + Diphosphate (R00206, EC 2.7.9.1). Catalysed by pyruvate, orthophosphate dikinase: ppdK (PH603_14725).
Acetyl-CoA => Acetate. ATP + Acetate + CoA <=> ADP + Acetyl-CoA + Orthophosphate (R00229, EC 6.2.1.13). Catalysed by acetate---CoA ligase (ADP-forming): PH603_12865.
Acetate => Acetyl-CoA. ATP + Acetate + CoA <=> AMP + Diphosphate + Acetyl-CoA (R00235, EC 6.2.1.1). Catalysed by acetyl-CoA synthetase: acs (PH603_03180), PH603_12755.
Acetaldehyde <=> Acetate. Acetaldehyde + NAD+ + H2O <=> Acetate + NADH + H+ (R00710, EC 1.2.1.3). Catalysed by aldehyde dehydrogenase (NAD+): PH603_06955.
Ethanol <=> Acetaldehyde. Ethanol + NAD+ <=> Acetaldehyde + NADH + H+ (R00754, EC 1.1.1.1). Catalysed by S-(hydroxymethyl)glutathione dehydrogenase / alcohol dehydrogenase: PH603_05755.

[Modules complete in this genome]
Glycolysis, core module involving three-carbon compounds (M00002)
Gluconeogenesis, oxaloacetate => fructose-6P (M00003)
Pyruvate oxidation, pyruvate => acetyl-CoA (M00307)
